Glycerol degradation via glycerol kinase pathway in Lachnoanaerobaculum orale

Class: Polyol metabolism. Proteins placed by automatic annotation (unreviewed entries).

Sub-pathway: sn-glycerol 3-phosphate from glycerol
Step 1 of 1: glycerol kinase (EC 2.7.1.30). Genes: glpK (EHW90_02025, A0A3P3Q3X4)
  glycerol + ATP = sn-glycerol 3-phosphate + ADP + H(+) [RHEA:21644]
